Lipopolysaccharide biosynthesis in Candidatus Viadribacter manganicus

Class: Bacterial outer membrane biogenesis. Proteins placed by automatic annotation (unreviewed entries).

Member: 3-deoxy-8-phosphooctulonate synthase (EC 2.5.1.55). Genes: kdsA (ATE48_13480, A0A1B1AJX6)
  D-arabinose 5-phosphate + phosphoenolpyruvate + H2O = 3-deoxy-alpha-D-manno-2-octulosonate-8-phosphate + phosphate [RHEA:14053]
